Organism: Brassica napus
Source: MapMan bin assignment (PLAZA 5.0)

Genes assigned to this bin (44):
A01p09050, A01p09360, A01p17370, A01p31630, A02p08750, A02p18160, A02p27790, A03p13040, A03p58280, A03p58460, A04p07710, A07p38870, A08p20000, A08p24390, A09p12380, A09p20310, A09p20830, A09p67880, A09p68120, A10p02880, A10p14340, A10p32550, C01p10600, C01p10930, C01p21850,
C01p40470, C02p14690, C02p30190, C02p43890, C03p15220, C03p76820, C04p41380, C05p02630, C06p47020, C07p26730, C07p56310, C07p56480, C08p10930, C08p52220, C08p52560, C09p14590, C09p25700, C09p26360, C09p48680

MapMan bin: Protein modification > phosphorylation > CK protein kinase superfamily > protein kinase (CKL)
Identifier: 18.4.4.1
Parent bin: Protein modification > phosphorylation > CK protein kinase superfamily
